Organism: Dryoscopus gambensis. Proteins placed by automatic annotation (unreviewed entries).

Member: 4-hydroxybenzoate polyprenyltransferase (EC 2.5.1.39). Genes: Ubiad1 (DRYGAM_R07208, A0A851EEM1)
  all-trans-decaprenyl diphosphate + 4-hydroxybenzoate = 4-hydroxy-3-(all-trans-decaprenyl)benzoate + diphosphate [RHEA:44564]
  menadiol + (2E,6E,10E)-geranylgeranyl diphosphate = menaquinol-4 + diphosphate [RHEA:74083]
Other members. Genes: Coq9 (DRYGAM_R09515, A0A851DQ87), Coq8a (DRYGAM_R06791, A0A851DXB6)

Pathway: ubiquinone biosynthesis (cofactor biosynthesis) in Dryoscopus gambensis.
